Starch and sucrose metabolism in Streptococcus oralis subsp tigurinus UC5873 TZ95
Subsystem of AGORA2 Streptococcus oralis subsp tigurinus UC5873 TZ95, a genome-scale metabolic model of Streptococcus oralis subsp tigurinus UC5873 TZ95, version 2.01. It holds 20 reactions and 6 genes.

1. Alpha-Amylase, Extracellular (Strch1 -> Strch2) (AMY1e)
   8 H2O + starch, structure 1 (1,6-{7[1,4-Glc], 4[1,4-Glc]}) → 8 D-glucose + starch, structure 2 (1,6-{2[1,4-Glc], [1,4-Glc]})  (extracellular space)

2. Oligo-1, 6-Glucosidase (Strch2 ->Strch3), Extracellular (O16G2e)
   H2O + starch, structure 2 (1,6-{2[1,4-Glc], [1,4-Glc]}) → D-glucose + Maltose  (extracellular space)

3. 1,4-beta-D-Glucan glucohydrolase (BGLA), EC 3.2.1.21
   cellobiose + H2O → 2 D-glucose  (cytosol)
   Genes: TZ95_RS07630

4. beta-glucosidase (methyl-alpha-D-glucoside) (MADGBG), EC 3.2.1.21
   H2O + alpha-Methyl-D-glucoside ⇌ D-glucose + methanol  (cytosol)
   Genes: TZ95_RS07630

5. beta-glucosidase (MBDGBG), EC 3.2.1.21
   H2O + beta-Methylglucoside ⇌ D-glucose + methanol  (cytosol)
   Genes: TZ95_RS07630

6. beta-fructofuranosidase (FFSD), EC 3.2.1.26
   H2O + Sucrose 6-phosphate → D-Fructose + D-Glucose 6-phosphate  (cytosol)

7. glycogen synthase (ADPGlc) (GLCS1), EC 2.4.1.21
   ADP alpha-D-glucoside(2-) → ADP + Glycogen + H+  (cytosol)
   Genes: TZ95_RS04620

8. glycogen phosphorylase (GLCP)
   Glycogen + phosphate → D-Glucose 1-phosphate  (cytosol)
   Genes: TZ95_RS08765

9. Maltodextrin phosphorylase (maltopentaose) (MLTP1), EC 2.4.1.1
   maltopentaose + phosphate ⇌ D-Glucose 1-phosphate + Maltotetraose  (cytosol)
   Genes: TZ95_RS08765

10. Maltodextrin phosphorylase (maltohexaose) (MLTP2), EC 2.4.1.1
   Maltohexaose + phosphate ⇌ D-Glucose 1-phosphate + maltopentaose  (cytosol)
   Genes: TZ95_RS08765

11. Maltodextrin phosphorylase (maltoheptaose) (MLTP3), EC 2.4.1.1
   maltoheptaose + phosphate ⇌ D-Glucose 1-phosphate + Maltohexaose  (cytosol)
   Genes: TZ95_RS08765

12. Amylomaltase (maltohexaose) (AMALT4), EC 2.4.1.25
   Maltose + Maltohexaose → D-glucose + maltoheptaose  (cytosol)
   Genes: TZ95_RS08770

13. Amylomaltase (maltopentaose) (AMALT3), EC 2.4.1.25
   Maltose + maltopentaose → D-glucose + Maltohexaose  (cytosol)
   Genes: TZ95_RS08770

14. Amylomaltase (maltotetraose) (AMALT2), EC 2.4.1.25
   Maltose + Maltotetraose → D-glucose + maltopentaose  (cytosol)
   Genes: TZ95_RS08770

15. maltose-6-phosphate hydrolase (MALT6PH), EC 3.2.1.122
   H2O + Maltose 6-phosphate → D-Glucose 6-phosphate + D-glucose  (cytosol)

16. Maltodextrin Glucosidase (Maltotriose) (MLTG1), EC 3.2.1.20
   H2O + maltotriose → D-glucose + Maltose  (cytosol)

17. Amylomaltase (maltotriose) (AMALT1), EC 2.4.1.25
   Maltose + maltotriose → D-glucose + Maltotetraose  (cytosol)
   Genes: TZ95_RS08770

18. maltose O-acetyltransferase (MALTATr), EC 2.3.1.79
   Acetyl-CoA + Maltose ⇌ Acetyl-maltose + CoA  (cytosol)
   Genes: TZ95_RS01370

19. pullulane hydrolysis by alpha-1,6 pullulanase and alpha-amylase (PULLe), EC 3.2.1.41
   399 H2O + pullulan (n=1200 repeat units, alpha-1,4 and alph-1,6 bounds) → 400 maltotriose  (extracellular space)

20. trehalose-6-phosphate hydrolase (TRE6PH), EC 3.2.1.93
   H2O + alpha,alpha-Trehalose 6-phosphate → D-Glucose 6-phosphate + D-glucose  (cytosol)
   Genes: TZ95_RS00140